MapMan bin: Vesicle trafficking > post-Golgi trafficking > clathrin coated vesicle (CCV) machinery > TPLATE cargo co-adaptor complex > component CAP1/ECA4
Species: Setaria italica
Database: MapMan bin assignment (PLAZA 5.0)
Identifier: 22.3.1.7.6
Parent bin: Vesicle trafficking > post-Golgi trafficking > clathrin coated vesicle (CCV) machinery > TPLATE cargo co-adaptor complex

Genes assigned to this bin (1):
- Seita.9G452600
